L-serine biosynthesis in Sphingomonas endophytica

Class: Amino-acid biosynthesis. Proteins placed by automatic annotation (unreviewed entries).

Sub-pathway: L-serine from 3-phospho-D-glycerate
Step 1 of 3: phosphoglycerate dehydrogenase (EC 1.1.1.95); 2-oxoglutarate reductase (EC 1.1.1.399). Genes: NS334_03485 (A0A147I843)
  (2R)-3-phosphoglycerate + NAD(+) = 3-phosphooxypyruvate + NADH + H(+) [RHEA:12641]
  (R)-2-hydroxyglutarate + NAD(+) = 2-oxoglutarate + NADH + H(+) [RHEA:49612]
Step 2 of 3: phosphoserine transaminase (EC 2.6.1.52). Genes: NS334_03490 (A0A147I872)
  O-phospho-L-serine + 2-oxoglutarate = 3-phosphooxypyruvate + L-glutamate [RHEA:14329]
Step 3 of 3: phosphoserine phosphatase (EC 3.1.3.3). Genes: NS334_07150 (A0A147I4W2)
  O-phospho-D-serine + H2O = D-serine + phosphate [RHEA:24873]
  O-phospho-L-serine + H2O = L-serine + phosphate [RHEA:21208]
